One subsystem of Paraburkholderia_fungorum_MAG_06__testmultiplegenomes_RAST_fbamodel_SEED_model (TheMEMOLab/SalmonMicrobialGenomeAtlas_SMGA), a genome-scale metabolic model of Paraburkholderia fungorum: 5 reactions and 3 genes.
The model file names no subsystems; reactions are grouped by the subsystem or pathway that their identifiers have in BiGG, VMH, KEGG or MetaCyc, so a group may be only a fragment of its pathway.

1. sn-Glycero-3-phosphocholine glycerophosphohydrolase, EC 3.1.4.2, 3.1.4.46
   H2O + Glycerophosphocholine -> H+ + Glycerol-3-phosphate + Choline  (cytosol_0)
   Genes: Paraburkholderia_fungorum_MAG_06__testmultiplegenomes.RAST.CDS.900

2. sn-Glycerol-3-phosphate:NADP+ 2-oxidoreductase, EC 1.1.1.94
   NADP + Glycerol-3-phosphate <-> NADPH + H+ + Glycerone-phosphate  (cytosol_0)
   Genes: Paraburkholderia_fungorum_MAG_06__testmultiplegenomes.RAST.CDS.874

3. sn-Glycerol-3-phosphate:NAD+ 2-oxidoreductase, EC 1.1.1.8, 1.1.1.94
   NAD + Glycerol-3-phosphate <-> NADH + H+ + Glycerone-phosphate  (cytosol_0)
   Genes: Paraburkholderia_fungorum_MAG_06__testmultiplegenomes.RAST.CDS.874

4. sn-Glycerol-3-phosphate:(acceptor) 2-oxidoreductase, EC 1.1.5.3, 1.1.99.5
   FAD + H+ + Glycerol-3-phosphate <-> Glycerone-phosphate + FADH2  (cytosol_0)
   Genes: Paraburkholderia_fungorum_MAG_06__testmultiplegenomes.RAST.CDS.1437

5. sn-Glycero-3-phosphoethanolamine glycerophosphohydrolase, EC 3.1.4.2, 3.1.4.46
   H2O + Glycerophosphoethanolamine -> H+ + Glycerol-3-phosphate + Aminoethanol  (cytosol_0)
   Genes: Paraburkholderia_fungorum_MAG_06__testmultiplegenomes.RAST.CDS.900

Subsystem: Glycerophospholipid metabolism